Organism: Ipomoea triloba

Inferred computationally, by protein orthology, from the curated rice pathway; names of forms and residue numbers follow that pathway's proteins.

Steps (the source gives no order):

Reaction 1: ornithine aminotransferase
L-Orn + 2OG => L-Glu5S + L-Glu
Compartment: cytosol
Catalysed by: LOC116033568, L-ornithine transaminase activity (EC 2.6.1.13)
Where:
  L-Orn = L-ornithinium(1+)
  2OG = 2-oxoglutarate(2-)
  L-Glu5S = L-glutamic 5-semialdehyde zwitterion
  L-Glu = L-glutamate(1-)
Follows, from another pathway: arginase

Reaction 2: pyrroline-5-carboxylate reductase
1PYR-5COOH + NAD(P)H + H+ => L-Pro + NAD(P)+
Compartment: cytosol
Catalysed by: Homologues of pyrroline-5-carboxylate reductase (LOC_OS01G71990.1), pyrroline-5-carboxylate reductase activity (EC 1.5.1.2)
Where:
  1PYR-5COOH = (S)-1-pyrroline-5-carboxylate
  NAD(P)H = any of NADH, NADPH
  L-Pro = L-proline zwitterion
  NAD(P)+ = any of NAD+, NADP+
  Homologues of pyrroline-5-carboxylate reductase (LOC_OS01G71990.1) = any of LOC116012215, LOC116025125

Participating genes (3): LOC116012215, LOC116025125, LOC116033568

Pathway: Proline biosynthesis V (from arginine)
Plant Reactome R-ITR-1119318; GO: L-proline biosynthetic process (GO:0055129)

Parent pathway: Amino acid biosynthesis